Polypeptide chain elongation in Sedimenticola selenatireducens

Class: Protein biosynthesis. Proteins placed by automatic annotation (unreviewed entries).

Other members. Genes: efp (FHP88_18540, A0A557RTT5)
